A KEGG organism pathway
Organism: Pseudoalteromonas piscicida (Prokaryotes > Bacteria > other Gammaproteobacteria > Pseudoalteromonas)
Projected from a reference pathway through KEGG orthologs, so not all of it need apply to this organism.

[Reaction sequence 1]
1) UMP <=> UDP. ATP + UMP <=> ADP + UDP (R00158, EC 2.7.4.22). Catalysed by uridylate kinase: B1L02_05500.
2) UDP <=> UTP. ATP + UDP <=> ADP + UTP (R00156, EC 2.7.4.6). Catalysed by nucleoside-diphosphate kinase: B1L02_14175.
3) UTP => CTP. ATP + UTP + Ammonia <=> ADP + Orthophosphate + CTP (R00571, EC 6.3.4.2). Catalysed by CTP synthase: pyrG (B1L02_11295). Alternatively: ATP + UTP + L-Glutamine + H2O <=> ADP + Orthophosphate + CTP + L-Glutamate (R00573, EC 6.3.4.2). Catalysed by CTP synthase: pyrG.
4) CTP <=> CDP. ATP + CDP <=> ADP + CTP (R00570, EC 2.7.4.6). Catalysed by nucleoside-diphosphate kinase: B1L02_14175.

[Reaction sequence 2]
1) ADP => dADP. dADP + Thioredoxin disulfide + H2O <=> Thioredoxin + ADP (R02017, EC 1.17.4.1). Catalysed by ribonucleoside-diphosphate reductase alpha chain: B1L02_07955; ribonucleoside-diphosphate reductase beta chain: B1L02_07950.
2) dADP => dATP. ATP + dADP <=> ADP + dATP (R01137, EC 2.7.4.6). Catalysed by nucleoside-diphosphate kinase: B1L02_14175.
3) New starting compound: GDP => dGDP. dGDP + Thioredoxin disulfide + H2O <=> GDP + Thioredoxin (R02019, EC 1.17.4.1). Catalysed by ribonucleoside-diphosphate reductase alpha chain: B1L02_07955; ribonucleoside-diphosphate reductase beta chain: B1L02_07950.
4) dGDP => dGTP. ATP + dGDP <=> ADP + dGTP (R01857, EC 2.7.4.6). Catalysed by nucleoside-diphosphate kinase: B1L02_14175.
5) New starting compound: CDP => dCDP. dCDP + Thioredoxin disulfide + H2O <=> Thioredoxin + CDP (R02024, EC 1.17.4.1). Catalysed by ribonucleoside-diphosphate reductase alpha chain: B1L02_07955; ribonucleoside-diphosphate reductase beta chain: B1L02_07950.
6) dCDP <=> dCTP. ATP + dCDP <=> ADP + dCTP (R02326, EC 2.7.4.6). Catalysed by nucleoside-diphosphate kinase: B1L02_14175.
7) New starting compound: UDP => dUDP. dUDP + Thioredoxin disulfide + H2O <=> Thioredoxin + UDP (R02018, EC 1.17.4.1). Catalysed by ribonucleoside-diphosphate reductase alpha chain: B1L02_07955; ribonucleoside-diphosphate reductase beta chain: B1L02_07950.
8) dUDP <=> dUTP. ATP + dUDP <=> ADP + dUTP (R02331, EC 2.7.4.6). Catalysed by nucleoside-diphosphate kinase: B1L02_14175.

[Reaction sequence 3]
1) L-Glutamine => Carbamoyl phosphate. 2 ATP + L-Glutamine + HCO3- + H2O <=> 2 ADP + Orthophosphate + L-Glutamate + Carbamoyl phosphate (R00575, EC 6.3.5.5). Catalysed by carbamoyl-phosphate synthase large subunit: carB (B1L02_09775); carbamoyl-phosphate synthase small subunit: B1L02_09780.
2) Carbamoyl phosphate => N-Carbamoyl-L-aspartate. Carbamoyl phosphate + L-Aspartate <=> Orthophosphate + N-Carbamoyl-L-aspartate (R01397, EC 2.1.3.2). Catalysed by aspartate carbamoyltransferase catalytic subunit: B1L02_03290, B1L02_17845.
3) N-Carbamoyl-L-aspartate <=> (S)-Dihydroorotate. (S)-Dihydroorotate + H2O <=> N-Carbamoyl-L-aspartate (R01993, EC 3.5.2.3). Catalysed by dihydroorotase: B1L02_04585.
4) (S)-Dihydroorotate <=> Orotate. (S)-Dihydroorotate + Quinone <=> Orotate + Hydroquinone (R01868, EC 1.3.5.2). Catalysed by dihydroorotate dehydrogenase: B1L02_07560.
5) Orotate + 5-Phospho-alpha-D-ribose 1-diphosphate <=> Orotidine 5'-phosphate. Orotidine 5'-phosphate + Diphosphate <=> Orotate + 5-Phospho-alpha-D-ribose 1-diphosphate (R01870, EC 2.4.2.10). Catalysed by orotate phosphoribosyltransferase: B1L02_14215.
6) Orotidine 5'-phosphate => UMP. Orotidine 5'-phosphate <=> UMP + CO2 (R00965, EC 4.1.1.23). Catalysed by orotidine-5'-phosphate decarboxylase: pyrF (B1L02_08010).

[Reaction sequence 4 (genes listed for only part of it)]
1) UDP => dUDP. Reaction R02018 (B1L02_07955, B1L02_07950), as in step 7 of reaction sequence 2.
2) dUDP <=> dUTP. Reaction R02331 (B1L02_14175), as in step 8 of reaction sequence 2.
3) dUTP => dUMP. Reaction R02100. No gene is listed for this step.
4) dUMP => dTMP. dUMP + 5,10-Methylenetetrahydrofolate <=> Dihydrofolate + dTMP (R02101, EC 2.1.1.45). Catalysed by thymidylate synthase: B1L02_11250.
5) dTMP => dTDP. ATP + dTMP <=> ADP + dTDP (R02094, EC 2.7.4.9). Catalysed by dTMP kinase: B1L02_08950.
6) dTDP <=> dTTP. ATP + dTDP <=> ADP + dTTP (R02093, EC 2.7.4.6). Catalysed by nucleoside-diphosphate kinase: B1L02_14175.

[Further reactions]
- 3-Ureidopropionate => beta-Alanine. 3-Ureidopropionate + H2O <=> beta-Alanine + CO2 + Ammonia (R00905, EC 3.5.1.6). Catalysed by beta-ureidopropionase / N-carbamoyl-L-amino-acid hydrolase: B1L02_17860.
- (R)-3-Ureidoisobutyrate => (R)-3-Amino-2-methylpropanoate. (R)-3-Ureidoisobutyrate + H2O <=> (R)-3-Amino-2-methylpropanoate + CO2 + Ammonia (R04666, EC 3.5.1.6). Catalysed by beta-ureidopropionase / N-carbamoyl-L-amino-acid hydrolase: B1L02_17860.
- Uracil => UMP. UMP + Diphosphate <=> Uracil + 5-Phospho-alpha-D-ribose 1-diphosphate (R00966, EC 2.4.2.9). Catalysed by uracil phosphoribosyltransferase: B1L02_07925.
- UMP => Uridine. UMP + H2O <=> Uridine + Orthophosphate (R00963, EC 3.1.3.5, 3.1.3.-). Catalysed by 5'/3'-nucleotidase: B1L02_13980; pyrimidine 5'-nucleotidase: B1L02_15035; 5'-nucleotidase / UDP-sugar diphosphatase: ushA (B1L02_19825).
- Uridine => UMP. ATP + Uridine <=> ADP + UMP (R00964, EC 2.7.1.48). Catalysed by uridine kinase: B1L02_22530.
- UMP => Uracil. UMP + H2O <=> Uracil + D-Ribose 5-phosphate (R12955, EC 3.2.2.10). Catalysed by pyrimidine/purine-5'-nucleotide nucleosidase: B1L02_20535.
- Uridine => UMP. UTP + Uridine <=> UDP + UMP (R00967). Catalysed by uridine kinase: B1L02_22530.
- Uridine => UMP. GTP + Uridine <=> GDP + UMP (R00968, EC 2.7.1.48). Catalysed by uridine kinase: B1L02_22530.
- Uridine => UMP. ITP + Uridine <=> IDP + UMP (R00970). Catalysed by uridine kinase: B1L02_22530.
- Uridine <=> Uracil. Uridine + Orthophosphate <=> Uracil + alpha-D-Ribose 1-phosphate (R01876, EC 2.4.2.3). Catalysed by uridine phosphorylase: B1L02_19755.
- Uridine => UMP. dGTP + Uridine <=> dGDP + UMP (R01880). Catalysed by uridine kinase: B1L02_22530.
- Uridine => UMP. dTTP + Uridine <=> dTDP + UMP (R02097). Catalysed by uridine kinase: B1L02_22530.
- Uridine => UMP. dCTP + Uridine <=> dCDP + UMP (R02327). Catalysed by uridine kinase: B1L02_22530.
- Uridine => UMP. dUTP + Uridine <=> dUDP + UMP (R02332). Catalysed by uridine kinase: B1L02_22530.
- dUMP => dUDP. ATP + dUMP <=> ADP + dUDP (R02098, EC 2.7.4.9). Catalysed by dTMP kinase: B1L02_08950.
- dUMP => Deoxyuridine. dUMP + H2O <=> Deoxyuridine + Orthophosphate (R02102, EC 3.1.3.5, 3.1.3.-). Catalysed by 5'/3'-nucleotidase: B1L02_13980; pyrimidine 5'-nucleotidase: B1L02_15035; 5'-nucleotidase / UDP-sugar diphosphatase: ushA.
- Deoxyuridine => dUMP. ATP + Deoxyuridine <=> ADP + dUMP (R02099, EC 2.7.1.21). Catalysed by thymidine kinase: B1L02_18915.
- Deoxyuridine <=> Uracil. Deoxyuridine + Orthophosphate <=> Uracil + 2-Deoxy-D-ribose 1-phosphate (R02484, EC 2.4.2.3). Catalysed by uridine phosphorylase: B1L02_19755.
- dTMP => Thymidine. dTMP + H2O <=> Thymidine + Orthophosphate (R01569, EC 3.1.3.5, 3.1.3.-). Catalysed by 5'/3'-nucleotidase: B1L02_13980; pyrimidine 5'-nucleotidase: B1L02_15035; 5'-nucleotidase / UDP-sugar diphosphatase: ushA.
- Thymidine => dTMP. ATP + Thymidine <=> ADP + dTMP (R01567, EC 2.7.1.21). Catalysed by thymidine kinase: B1L02_18915.
- dTMP => Thymine. dTMP + H2O <=> Thymine + 2-Deoxy-D-ribose 1-phosphate (R12956, EC 3.2.2.10). Catalysed by pyrimidine/purine-5'-nucleotide nucleosidase: B1L02_20535.
- dTTP => dTMP. dTTP + H2O <=> dTMP + Diphosphate (R11323, EC 3.6.1.9, 3.6.1.-). Catalysed by nucleoside triphosphate diphosphatase: B1L02_11300; nucleoside triphosphate pyrophosphatase: B1L02_17090.
- UTP => UMP. UTP + H2O <=> UMP + Diphosphate (R00662, EC 3.6.1.9, 3.6.1.-). Catalysed by nucleoside triphosphate diphosphatase: B1L02_11300; nucleoside triphosphate pyrophosphatase: B1L02_17090; UTP pyrophosphatase: B1L02_06020.
- CTP => CMP. CTP + H2O <=> CMP + Diphosphate (R00515, EC 3.6.1.9, 3.6.1.-). Catalysed by nucleoside triphosphate diphosphatase: B1L02_11300; nucleoside triphosphate pyrophosphatase: B1L02_17090.
- CMP => Cytosine. CMP + H2O <=> Cytosine + D-Ribose 5-phosphate (R00510, EC 3.2.2.10). Catalysed by pyrimidine/purine-5'-nucleotide nucleosidase: B1L02_20535.
- Cytosine => Uracil. Cytosine + H2O <=> Uracil + Ammonia (R00974, EC 3.5.4.1). Catalysed by cytosine/creatinine deaminase: B1L02_05945.
- Cytidine => CMP. ATP + Cytidine <=> ADP + CMP (R00513, EC 2.7.1.48). Catalysed by uridine kinase: B1L02_22530.
- CMP => Cytidine. CMP + H2O <=> Cytidine + Orthophosphate (R00511, EC 3.1.3.5, 3.1.3.-). Catalysed by 5'/3'-nucleotidase: B1L02_13980; pyrimidine 5'-nucleotidase: B1L02_15035; 5'-nucleotidase / UDP-sugar diphosphatase: ushA.
- Cytidine => CMP. UTP + Cytidine <=> UDP + CMP (R00516). Catalysed by uridine kinase: B1L02_22530.
- CMP <=> CDP. ATP + CMP <=> ADP + CDP (R00512, EC 2.7.4.25). Catalysed by CMP/dCMP kinase: B1L02_07985.
- dCMP => Deoxycytidine. dCMP + H2O <=> Deoxycytidine + Orthophosphate (R01664, EC 3.1.3.5, 3.1.3.-). Catalysed by 5'/3'-nucleotidase: B1L02_13980; pyrimidine 5'-nucleotidase: B1L02_15035; 5'-nucleotidase / UDP-sugar diphosphatase: ushA.
- dCMP <=> dCDP. ATP + dCMP <=> ADP + dCDP (R01665, EC 2.7.4.25). Catalysed by CMP/dCMP kinase: B1L02_07985.
- 2'-Deoxy-5-hydroxymethylcytidine-5'-diphosphate => 2'-Deoxy-5-hydroxymethylcytidine-5'-triphosphate. 2'-Deoxy-5-hydroxymethylcytidine-5'-diphosphate + ATP <=> 2'-Deoxy-5-hydroxymethylcytidine-5'-triphosphate + ADP (R00139, EC 2.7.4.6). Catalysed by nucleoside-diphosphate kinase: B1L02_14175.
- dCTP => dUTP. dCTP + H2O <=> dUTP + Ammonia (R02325, EC 3.5.4.13). Catalysed by dCTP deaminase: B1L02_07260.
- Cytidine => CMP. GTP + Cytidine <=> GDP + CMP (R00517, EC 2.7.1.48). Catalysed by uridine kinase: B1L02_22530.
- Cytidine => CMP. dATP + Cytidine <=> dADP + CMP (R01548). Catalysed by uridine kinase: B1L02_22530.
- Cytidine => CMP. dGTP + Cytidine <=> dGDP + CMP (R02091). Catalysed by uridine kinase: B1L02_22530.
- Cytidine => CMP. dCTP + Cytidine <=> dCDP + CMP (R02371). Catalysed by uridine kinase: B1L02_22530.
- Cytidine => CMP. dUTP + Cytidine <=> dUDP + CMP (R02372). Catalysed by uridine kinase: B1L02_22530.
- 5-Methylcytosine => Thymine. 5-Methylcytosine + H2O <=> Thymine + Ammonia (R01411, EC 3.5.4.1). Catalysed by cytosine/creatinine deaminase: B1L02_05945.
- 2',3'-Cyclic UMP => 3'-UMP. 2',3'-Cyclic UMP + H2O <=> 3'-UMP (R03538, EC 3.1.4.16). Catalysed by 2',3'-cyclic-nucleotide 2'-phosphodiesterase / 3'-nucleotidase: B1L02_08160.
- 3'-UMP => Uridine. 3'-UMP + H2O <=> Uridine + Orthophosphate (R01877, EC 3.1.3.6). Catalysed by 2',3'-cyclic-nucleotide 2'-phosphodiesterase / 3'-nucleotidase: B1L02_08160; 5'/3'-nucleotidase: B1L02_13980.
- 2',3'-Cyclic CMP => 3'-CMP. 2',3'-Cyclic CMP + H2O <=> 3'-CMP (R03929, EC 3.1.4.16). Catalysed by 2',3'-cyclic-nucleotide 2'-phosphodiesterase / 3'-nucleotidase: B1L02_08160.
- 3'-CMP => Cytidine. 3'-CMP + H2O <=> Cytidine + Orthophosphate (R02370, EC 3.1.3.6). Catalysed by 2',3'-cyclic-nucleotide 2'-phosphodiesterase / 3'-nucleotidase: B1L02_08160; 5'/3'-nucleotidase: B1L02_13980.

Name of this pathway: Pyrimidine metabolism - Pseudoalteromonas piscicida
KEGG pathway ppis00240
Class: Metabolism > Nucleotide metabolism

[Modules complete in this genome]
- Pyrimidine ribonucleotide biosynthesis, UMP => UDP/UTP,CDP/CTP (M00052)
- Deoxyribonucleotide biosynthesis, ADP/GDP/CDP/UDP => dATP/dGTP/dCTP/dUTP (M00053)
